Organism: Ostreococcus lucimarinus
Source: OlucimarinusCyc enzyme list, placed on PMN pathways by enzyme name (computationally predicted pathway/genome database)

Reaction steps:
1. ADP [in] + phosphate [in] + 4 H+ [out] <=> ATP [in] + H2O [in] + 3 H+ [in] (EC 7.1.2.2; location: inner membrane (sensu Gram-negative Bacteria))
   enzyme: ATP synthase, encoded by FGENESH1_PG.C_CHR_4000207, GWEUK.9.423.1, FGENESH1_PG.C_CHR_3000232, E_GWEUK.9.455.1, EUGENE.0100010403, OST_11_014_020, EUGENE.0700010227, GENEWISE_EXT.C_CHR_100051, FGENESH1_PG.C_CHR_70080, EUGENE.0500010200, EUGENE.0700010137, GWEUK.5.578.1, EUGENE1.1.0200013220, FGENESH1_PM.C_CHR_2000074

Genes (14): FGENESH1_PG.C_CHR_4000207, GWEUK.9.423.1, FGENESH1_PG.C_CHR_3000232, E_GWEUK.9.455.1, EUGENE.0100010403, OST_11_014_020, EUGENE.0700010227, GENEWISE_EXT.C_CHR_100051, FGENESH1_PG.C_CHR_70080, EUGENE.0500010200, EUGENE.0700010137, GWEUK.5.578.1, EUGENE1.1.0200013220, FGENESH1_PM.C_CHR_2000074

Pathway name: ATP biosynthesis

Identifier: PWY-7980
Pathway class: Generation of Precursor Metabolites and Energy
Linked pathways: ATP -> adenosine deoxyribonucleotides de novo biosynthesis II; ADP -> adenosine ribonucleotides de novo biosynthesis
Evidence in the reference record: experimental
